Atrazine degradation - Pyrenophora tritici-repentis
KEGG pathway ptrr00791
Organism: Pyrenophora tritici-repentis (Eukaryotes > Fungi > Ascomycetes > Dothideomycetes)
The steps and any description are KEGG's general ones. This genome's genes are matched to them by orthology.
Class: Metabolism > Xenobiotics biodegradation and metabolism

## Reactions
* Cyanamide => Urea. Urea <=> Cyanamide + H2O (R00778, EC 4.2.1.69). Catalysed by cyanamide hydratase: PtrM4_020970 (6338229).
* Urea => CO2. Urea + H2O <=> CO2 + 2 Ammonia (R00131, EC 3.5.1.5). Catalysed by urease: PtrM4_117050 (6342997).
* Urea => Urea-1-carboxylate. ATP + Urea + HCO3- <=> ADP + Orthophosphate + Urea-1-carboxylate (R00774, EC 6.3.4.6). Catalysed by urea/guanidine carboxylase: PtrM4_126230 (6347695).
* Urea => HCO3-. Urea + 2 H2O <=> HCO3- + 2 Ammonia (R13420, EC 3.5.1.5). Catalysed by urease: PtrM4_117050.
* ATP + Guanidine + HCO3- <=> ADP + Orthophosphate + Carboxyguanidine (R13626, EC 6.3.4.26). Catalysed by urea/guanidine carboxylase: PtrM4_126230.
